Pathway: Carbapenem biosynthesis - Burkholderia ubonensis
KEGG pathway bub00332
Organism: Burkholderia ubonensis (Prokaryotes > Bacteria > Betaproteobacteria > Burkholderia)
The steps and any description are KEGG's general ones. This genome's genes are matched to them by orthology.
Class: Metabolism > Biosynthesis of other secondary metabolites

Carbapenems are broad-spectrum beta-lactam antibiotics, which are often considered as the antibiotics of last resort. A naturally occurring carbapenem, thienamycin, was first discovered in Streptomyces cattleya. This diagram shows how a simple carbapenem, carbapenem-3-carboxylate, is synthesized from malonyl-CoA and pyrroline-5-carboxylate. For structurally complex carbapenems, such as thienamycin, olivanic acid, epi-thienamycin and carbapenems of the OA-6129 group, uncertainty remains about the mechanism and timing for the inversion of the C-5 carbapenam bridgehead, the desaturation of the C-2/C-3 bond and the attachment of the C-2 and C-6 side chains.

[Reactions]
L-Glutamate => L-Glutamyl 5-phosphate. ATP + L-Glutamate <=> ADP + L-Glutamyl 5-phosphate (R00239, EC 2.7.2.11). Catalysed by glutamate 5-kinase: proB (BW23_1150).
L-Glutamyl 5-phosphate => L-Glutamate 5-semialdehyde. L-Glutamate 5-semialdehyde + Orthophosphate + NADP+ <=> L-Glutamyl 5-phosphate + NADPH + H+ (R03313, EC 1.2.1.41). Catalysed by glutamate-5-semialdehyde dehydrogenase: proA (BW23_1078).

[Compounds on the reference map, across all species]
CoA; L-Glutamate; Malonyl-CoA; L-Cysteine; L-Proline; Pantetheine; Pantetheine 4'-phosphate; L-Glutamate 5-semialdehyde; L-Glutamyl 5-phosphate; (S)-1-Pyrroline-5-carboxylate; Thienamycin; (5R)-Carbapen-2-em-3-carboxylate; Epithienamycin E; (2S,5S)-trans-Carboxymethylproline; (3S,5S)-Carbapenam-3-carboxylic acid; 8-Dehydroxythienamycin; Northienamycin; OA-6129 B1; OA-6129 B2; N-Acetylthienamycin; Epithienamycin F; OA-6129 A; OA-6129 C; MM 4550; Deacetylepithienamycin F; C20817; C20818; C20819; 2,3-Dihydrothienamycin; C20821; C20822; C20823

[Related pathways]
Arginine and proline metabolism
